# Ccnb2
Organism: Mus musculus (translated from human by orthology)
Identifier: P30276
Protein name: G2/mitotic-specific cyclin-B2

Regulation collected from pathway and interaction resources:
Cdk1 (Cyclin-dependent kinase 1) acts on Ccnb2 [HINT, HPRD, NetPath, PhosphoPoint, SPIKE, Wang; PMID 25852190, 26496610, 32707033, 33961781, 7737117, 8070405, 9926943, 17145710]
Pkmyt1 (Membrane-associated tyrosine- and threonine-specific cdc2-inhibitory kinase) acts on Ccnb2 [ACSN, HINT; PMID 10373560, 12814430, 9001210, 26496610, 32707033, 33961781, 35271311]
Cdk2 (Cyclin-dependent kinase 2) acts on Ccnb2 [HINT, HPRD, IntAct, Lit-BM-17, PhosphoPoint, SPIKE, Wang; PMID 24358021, 33961781, 15232106, 23455922, 26186194, 17145710]
Cdk7 (Cyclin-dependent kinase 7) acts on Ccnb2 [ACSN, Wang; PMID 12459251, 12814430, 7799941]
E2f3 activates Ccnb2 [ACSN, SPIKE; PMID 15574595, 18319725]
E2f4 (Transcription factor E2F4) activates Ccnb2 [ACSN, SPIKE; PMID 15574595, 18319725]
E2f6 (Transcription factor E2F6) activates Ccnb2 [ACSN, SPIKE; PMID 12771133, 18319725]
Anapc1 (Anaphase-promoting complex subunit 1) inhibits Ccnb2 [ACSN, Wang; PMID 16123593]
Anapc10 (Anaphase-promoting complex subunit 10) inhibits Ccnb2 [ACSN, Wang; PMID 16123593]
Anapc11 (Anaphase-promoting complex subunit 11) inhibits Ccnb2 [ACSN, Wang; PMID 16123593]
Anapc13 (Anaphase-promoting complex subunit 13) inhibits Ccnb2 [ACSN, Wang; PMID 16123593]
Anapc2 (Anaphase-promoting complex subunit 2) inhibits Ccnb2 [ACSN, Wang; PMID 16123593]
Anapc4 (Anaphase-promoting complex subunit 4) inhibits Ccnb2 [ACSN, Wang; PMID 16123593]
Anapc5 (Anaphase-promoting complex subunit 5) inhibits Ccnb2 [ACSN, Wang; PMID 16123593]
Anapc7 (Anaphase-promoting complex subunit 7) inhibits Ccnb2 [ACSN, Wang; PMID 16123593]
Cdc16 (Cell division cycle protein 16 homolog) inhibits Ccnb2 [ACSN, Wang; PMID 16123593]
Cdc23 inhibits Ccnb2 [ACSN, Wang; PMID 16123593]
Cdc26 (Anaphase-promoting complex subunit CDC26) inhibits Ccnb2 [ACSN, Wang; PMID 16123593]
Cdc27 (Cell division cycle protein 27 homolog) inhibits Ccnb2 [ACSN, Wang; PMID 16123593]
Tgfbr2 (TGF-beta receptor type-2) acts on Ccnb2 [CancerCellMap, Cui2007, HPRD, NetPath, PhosphoPoint, SPIKE, Wang; PMID 9926943]
Signalling regulators without a cited paper, each inhibits Ccnb2: Cdc20, Fzr1, Gadd45a, Gadd45b, Gadd45g [Wang]
Signalling regulators without a cited paper, each activates Ccnb2: Foxm1, Hmga1, Smurf1, Tp63, Trim25 [Wang]
Tp53 (Cellular tumor antigen p53) represses transcription of Ccnb2 [ExTRI, NTNU.Curated, TRRUST, DoRothEA confidence D; PMID 11071927, 12889596, 20501806, 23187802]
E2f4 (Transcription factor E2F4) represses transcription of Ccnb2 [ExTRI, HTRIdb, NTNU.Curated, PAZAR, DoRothEA confidence D; PMID 12771133, 17531812]
Cebpb (CCAAT/enhancer-binding protein beta) induces transcription of Ccnb2 [ExTRI, NTNU.Curated; PMID 20501671]
E2f6 (Transcription factor E2F6) represses transcription of Ccnb2 [ExTRI, NTNU.Curated; PMID 12771133]
Ep300 (Histone acetyltransferase p300) induces transcription of Ccnb2 [TRRUST; PMID 12482752]
Foxo1 (Forkhead box protein O1) represses transcription of Ccnb2 [KEGG, TFactS, DoRothEA confidence A; PMID 17609436]
Hmga1 (High mobility group protein HMG-I/HMG-Y) induces transcription of Ccnb2 [TFactS; PMID 19223528]
Hmga2 (High mobility group protein HMGI-C) induces transcription of Ccnb2 [TFactS; PMID 19223528]
Mybl2 (Myb-related protein B) represses transcription of Ccnb2 [ExTRI, NTNU.Curated; PMID 20857481]
Myc (Myc proto-oncogene protein) induces transcription of Ccnb2 [ExTRI, NTNU.Curated; PMID 20857481]
Nfya (Nuclear transcription factor Y subunit alpha) induces transcription of Ccnb2 [ExTRI, GEREDB, NTNU.Curated; PMID 17289878]
Nkx2-1 (Homeobox protein Nkx-2.1) induces transcription of Ccnb2 [Pavlidis2021; PMID 22242187]
Zfp42 induces transcription of Ccnb2 [NTNU.Curated; PMID 23939908]
Transcription factors without a cited paper, each regulates transcription of Ccnb2: Nfyb [HOCOMOCO, IntAct, DoRothEA confidence C]
Binding partners, no direction known: Cdkn1a [HINT, HPRD, Lit-BM-17, SPIKE; PMID 33961781, 15232106, 17145710]; Flna [IntAct, Lit-BM-17, SPIKE; PMID 17408621]; Mcm2 [HPRD, Lit-BM-17, SPIKE; PMID 15232106, 17145710]